Organism: Malassezia vespertilionis. Proteins placed by automatic annotation (unreviewed entries).

Sub-pathway: acetoacetyl-CoA from succinyl-CoA
Step 1 of 1: 3-oxoacid CoA-transferase (EC 2.8.3.5). Genes: MVES_001261 (A0A2N1JEC9)
  a 3-oxo acid + succinyl-CoA = a 3-oxoacyl-CoA + succinate [RHEA:24564]

Pathway: succinyl-CoA degradation (ketone metabolism) in Malassezia vespertilionis.
